GSMUA_Achr3G13880_001 targets
Musa acuminata, PlantRegMap

Method: promoter scan with the factor's binding motif, no further support

Genes with the motif in their promoter (461):
GSMUA_Achr10G00390_001 GSMUA_Achr10G00760_001 GSMUA_Achr10G01880_001 GSMUA_Achr10G03960_001 GSMUA_Achr10G05420_001 GSMUA_Achr10G08560_001 GSMUA_Achr10G08570_001 GSMUA_Achr10G08580_001 GSMUA_Achr10G09570_001 GSMUA_Achr10G09830_001 GSMUA_Achr10G10330_001 GSMUA_Achr10G11250_001 GSMUA_Achr10G12710_001 GSMUA_Achr10G12740_001 GSMUA_Achr10G12900_001 GSMUA_Achr10G14090_001 GSMUA_Achr10G14370_001 GSMUA_Achr10G14400_001 GSMUA_Achr10G16270_001 GSMUA_Achr10G16362_001 GSMUA_Achr10G17030_001 GSMUA_Achr10G17660_001 GSMUA_Achr10G17830_001 GSMUA_Achr10G19000_001 GSMUA_Achr10G19060_001
GSMUA_Achr10G19760_001 GSMUA_Achr10G20370_001 GSMUA_Achr10G20500_001 GSMUA_Achr10G20540_001 GSMUA_Achr10G20580_001 GSMUA_Achr10G22440_001 GSMUA_Achr10G24410_001 GSMUA_Achr10G24570_001 GSMUA_Achr10G24710_001 GSMUA_Achr10G25290_001 GSMUA_Achr10G25880_001 GSMUA_Achr10G27420_001 GSMUA_Achr10G28350_001 GSMUA_Achr10G28470_001 GSMUA_Achr10G29510_001 GSMUA_Achr10G31120_001 GSMUA_Achr11G00490_001 GSMUA_Achr11G02720_001 GSMUA_Achr11G03500_001 GSMUA_Achr11G05740_001 GSMUA_Achr11G06170_001 GSMUA_Achr11G06330_001 GSMUA_Achr11G06710_001 GSMUA_Achr11G07170_001 GSMUA_Achr11G07900_001
GSMUA_Achr11G08110_001 GSMUA_Achr11G08120_001 GSMUA_Achr11G09560_001 GSMUA_Achr11G10230_001 GSMUA_Achr11G11210_001 GSMUA_Achr11G11400_001 GSMUA_Achr11G11450_001 GSMUA_Achr11G12500_001 GSMUA_Achr11G13140_001 GSMUA_Achr11G16780_001 GSMUA_Achr11G17910_001 GSMUA_Achr11G19640_001 GSMUA_Achr11G20800_001 GSMUA_Achr11G22050_001 GSMUA_Achr11G23510_001 GSMUA_Achr11G23660_001 GSMUA_Achr11G23830_001 GSMUA_Achr11G24460_001 GSMUA_Achr11G24590_001 GSMUA_Achr11G24710_001 GSMUA_Achr11G25550_001 GSMUA_Achr11G25630_001 GSMUA_Achr11G26550_001 GSMUA_Achr1G00060_001 GSMUA_Achr1G01830_001
GSMUA_Achr1G04600_001 GSMUA_Achr1G04630_001 GSMUA_Achr1G05330_001 GSMUA_Achr1G05370_001 GSMUA_Achr1G06770_001 GSMUA_Achr1G07000_001 GSMUA_Achr1G09020_001 GSMUA_Achr1G11150_001 GSMUA_Achr1G11360_001 GSMUA_Achr1G13850_001 GSMUA_Achr1G14650_001 GSMUA_Achr1G15410_001 GSMUA_Achr1G16520_001 GSMUA_Achr1G18420_001 GSMUA_Achr1G18730_001 GSMUA_Achr1G19220_001 GSMUA_Achr1G20200_001 GSMUA_Achr1G21340_001 GSMUA_Achr1G21640_001 GSMUA_Achr1G22100_001 GSMUA_Achr1G22340_001 GSMUA_Achr1G22510_001 GSMUA_Achr1G22630_001 GSMUA_Achr1G23250_001 GSMUA_Achr1G24420_001
GSMUA_Achr1G27000_001 GSMUA_Achr1G28080_001 GSMUA_Achr2G01200_001 GSMUA_Achr2G01320_001 GSMUA_Achr2G01480_001 GSMUA_Achr2G02160_001 GSMUA_Achr2G02690_001 GSMUA_Achr2G03290_001 GSMUA_Achr2G03470_001 GSMUA_Achr2G04630_001 GSMUA_Achr2G06650_001 GSMUA_Achr2G06740_001 GSMUA_Achr2G08020_001 GSMUA_Achr2G08490_001 GSMUA_Achr2G08770_001 GSMUA_Achr2G09080_001 GSMUA_Achr2G13690_001 GSMUA_Achr2G13880_001 GSMUA_Achr2G14420_001 GSMUA_Achr2G15530_001 GSMUA_Achr2G16370_001 GSMUA_Achr2G17040_001 GSMUA_Achr2G18550_001 GSMUA_Achr2G18650_001 GSMUA_Achr2G19110_001
GSMUA_Achr2G19300_001 GSMUA_Achr2G20970_001 GSMUA_Achr2G22480_001 GSMUA_Achr2G22900_001 GSMUA_Achr2G23210_001 GSMUA_Achr3G00700_001 GSMUA_Achr3G01630_001 GSMUA_Achr3G03670_001 GSMUA_Achr3G03690_001 GSMUA_Achr3G04610_001 GSMUA_Achr3G05200_001 GSMUA_Achr3G05730_001 GSMUA_Achr3G05980_001 GSMUA_Achr3G06220_001 GSMUA_Achr3G07510_001 GSMUA_Achr3G07520_001 GSMUA_Achr3G08280_001 GSMUA_Achr3G08700_001 GSMUA_Achr3G09630_001 GSMUA_Achr3G09960_001 GSMUA_Achr3G11030_001 GSMUA_Achr3G11140_001 GSMUA_Achr3G11480_001 GSMUA_Achr3G12850_001 GSMUA_Achr3G12980_001
GSMUA_Achr3G13270_001 GSMUA_Achr3G14700_001 GSMUA_Achr3G15670_001 GSMUA_Achr3G19542_001 GSMUA_Achr3G19810_001 GSMUA_Achr3G20980_001 GSMUA_Achr3G21040_001 GSMUA_Achr3G21050_001 GSMUA_Achr3G23370_001 GSMUA_Achr3G23530_001 GSMUA_Achr3G23780_001 GSMUA_Achr3G24000_001 GSMUA_Achr3G24360_001 GSMUA_Achr3G24450_001 GSMUA_Achr3G24610_001 GSMUA_Achr3G24950_001 GSMUA_Achr3G25040_001 GSMUA_Achr3G25930_001 GSMUA_Achr3G26850_001 GSMUA_Achr3G27880_001 GSMUA_Achr3G29120_001 GSMUA_Achr3G30630_001 GSMUA_Achr3G31220_001 GSMUA_Achr3G31250_001 GSMUA_Achr3G31270_001
GSMUA_Achr3G31290_001 GSMUA_Achr3G32050_001 GSMUA_Achr4G01130_001 GSMUA_Achr4G01980_001 GSMUA_Achr4G02560_001 GSMUA_Achr4G03010_001 GSMUA_Achr4G05070_001 GSMUA_Achr4G06410_001 GSMUA_Achr4G06570_001 GSMUA_Achr4G07080_001 GSMUA_Achr4G07910_001 GSMUA_Achr4G08600_001 GSMUA_Achr4G09780_001 GSMUA_Achr4G10120_001 GSMUA_Achr4G10160_001 GSMUA_Achr4G10170_001 GSMUA_Achr4G11470_001 GSMUA_Achr4G12460_001 GSMUA_Achr4G13910_001 GSMUA_Achr4G14940_001 GSMUA_Achr4G16570_001 GSMUA_Achr4G16990_001 GSMUA_Achr4G19100_001 GSMUA_Achr4G19570_001 GSMUA_Achr4G20110_001
GSMUA_Achr4G21540_001 GSMUA_Achr4G23830_001 GSMUA_Achr4G24360_001 GSMUA_Achr4G24440_001 GSMUA_Achr4G24600_001 GSMUA_Achr4G25050_001 GSMUA_Achr4G25783_001 GSMUA_Achr4G26670_001 GSMUA_Achr4G27440_001 GSMUA_Achr4G27690_001 GSMUA_Achr4G28130_001 GSMUA_Achr4G28360_001 GSMUA_Achr4G30100_001 GSMUA_Achr4G30210_001 GSMUA_Achr4G30570_001 GSMUA_Achr4G31660_001 GSMUA_Achr4G32190_001 GSMUA_Achr4G33050_001 GSMUA_Achr4G33100_001 GSMUA_Achr4G33430_001 GSMUA_Achr4G33560_001 GSMUA_Achr5G01500_001 GSMUA_Achr5G01900_001 GSMUA_Achr5G02270_001 GSMUA_Achr5G05110_001
GSMUA_Achr5G05550_001 GSMUA_Achr5G07350_001 GSMUA_Achr5G07490_001 GSMUA_Achr5G09300_001 GSMUA_Achr5G09560_001 GSMUA_Achr5G09960_001 GSMUA_Achr5G10150_001 GSMUA_Achr5G11070_001 GSMUA_Achr5G11080_001 GSMUA_Achr5G11540_001 GSMUA_Achr5G11960_001 GSMUA_Achr5G12130_001 GSMUA_Achr5G12460_001 GSMUA_Achr5G12470_001 GSMUA_Achr5G12550_001 GSMUA_Achr5G12660_001 GSMUA_Achr5G13760_001 GSMUA_Achr5G13850_001 GSMUA_Achr5G14252_001 GSMUA_Achr5G18010_001 GSMUA_Achr5G18910_001 GSMUA_Achr5G19180_001 GSMUA_Achr5G19200_001 GSMUA_Achr5G20930_001 GSMUA_Achr5G21380_001
GSMUA_Achr5G21820_001 GSMUA_Achr5G22020_001 GSMUA_Achr5G22270_001 GSMUA_Achr5G23180_001 GSMUA_Achr5G23400_001 GSMUA_Achr5G24080_001 GSMUA_Achr5G24600_001 GSMUA_Achr5G25070_001 GSMUA_Achr5G25370_001 GSMUA_Achr5G27992_001 GSMUA_Achr5G27993_001 GSMUA_Achr5G28430_001 GSMUA_Achr5G28990_001 GSMUA_Achr6G02040_001 GSMUA_Achr6G04300_001 GSMUA_Achr6G04380_001 GSMUA_Achr6G05660_001 GSMUA_Achr6G06990_001 GSMUA_Achr6G07070_001 GSMUA_Achr6G07250_001 GSMUA_Achr6G08710_001 GSMUA_Achr6G10810_001 GSMUA_Achr6G11610_001 GSMUA_Achr6G12050_001 GSMUA_Achr6G12830_001
GSMUA_Achr6G13690_001 GSMUA_Achr6G13692_001 GSMUA_Achr6G15370_001 GSMUA_Achr6G15640_001 GSMUA_Achr6G17930_001 GSMUA_Achr6G18650_001 GSMUA_Achr6G20260_001 GSMUA_Achr6G21030_001 GSMUA_Achr6G21280_001 GSMUA_Achr6G22390_001 GSMUA_Achr6G22500_001 GSMUA_Achr6G22580_001 GSMUA_Achr6G23010_001 GSMUA_Achr6G24170_001 GSMUA_Achr6G25090_001 GSMUA_Achr6G25110_001 GSMUA_Achr6G25720_001 GSMUA_Achr6G26120_001 GSMUA_Achr6G27000_001 GSMUA_Achr6G27210_001 GSMUA_Achr6G27570_001 GSMUA_Achr6G28240_001 GSMUA_Achr6G28310_001 GSMUA_Achr6G28650_001 GSMUA_Achr6G28950_001
GSMUA_Achr6G29810_001 GSMUA_Achr6G30690_001 GSMUA_Achr6G30940_001 GSMUA_Achr6G32070_001 GSMUA_Achr6G32290_001 GSMUA_Achr6G32760_001 GSMUA_Achr6G33130_001 GSMUA_Achr6G34100_001 GSMUA_Achr6G34230_001 GSMUA_Achr6G34540_001 GSMUA_Achr6G34550_001 GSMUA_Achr6G35600_001 GSMUA_Achr6G35680_001 GSMUA_Achr6G36330_001 GSMUA_Achr6G36440_001 GSMUA_Achr7G01060_001 GSMUA_Achr7G01350_001 GSMUA_Achr7G01430_001 GSMUA_Achr7G03360_001 GSMUA_Achr7G04020_001 GSMUA_Achr7G05140_001 GSMUA_Achr7G06340_001 GSMUA_Achr7G08840_001 GSMUA_Achr7G08890_001 GSMUA_Achr7G09850_001
GSMUA_Achr7G10550_001 GSMUA_Achr7G12840_001 GSMUA_Achr7G13450_001 GSMUA_Achr7G13900_001 GSMUA_Achr7G13940_001 GSMUA_Achr7G13950_001 GSMUA_Achr7G14660_001 GSMUA_Achr7G14950_001 GSMUA_Achr7G15140_001 GSMUA_Achr7G18020_001 GSMUA_Achr7G19430_001 GSMUA_Achr7G19590_001 GSMUA_Achr7G19690_001 GSMUA_Achr7G20264_001 GSMUA_Achr7G21620_001 GSMUA_Achr7G22070_001 GSMUA_Achr7G22130_001 GSMUA_Achr7G23950_001 GSMUA_Achr7G24220_001 GSMUA_Achr7G24230_001 GSMUA_Achr7G24250_001 GSMUA_Achr7G24260_001 GSMUA_Achr8G01030_001 GSMUA_Achr8G01790_001 GSMUA_Achr8G01880_001
GSMUA_Achr8G02350_001 GSMUA_Achr8G02880_001 GSMUA_Achr8G02960_001 GSMUA_Achr8G05670_001 GSMUA_Achr8G06140_001 GSMUA_Achr8G06330_001 GSMUA_Achr8G06880_001 GSMUA_Achr8G08190_001 GSMUA_Achr8G08540_001 GSMUA_Achr8G09450_001 GSMUA_Achr8G09580_001 GSMUA_Achr8G12170_001 GSMUA_Achr8G13120_001 GSMUA_Achr8G14760_001 GSMUA_Achr8G14950_001 GSMUA_Achr8G17050_001 GSMUA_Achr8G17200_001 GSMUA_Achr8G18230_001 GSMUA_Achr8G19400_001 GSMUA_Achr8G20710_001 GSMUA_Achr8G21210_001 GSMUA_Achr8G22800_001 GSMUA_Achr8G22810_001 GSMUA_Achr8G22950_001 GSMUA_Achr8G23960_001
GSMUA_Achr8G24360_001 GSMUA_Achr8G24710_001 GSMUA_Achr8G25210_001 GSMUA_Achr8G25960_001 GSMUA_Achr8G26050_001 GSMUA_Achr8G26600_001 GSMUA_Achr8G26850_001 GSMUA_Achr8G27090_001 GSMUA_Achr8G27350_001 GSMUA_Achr8G28180_001 GSMUA_Achr8G28210_001 GSMUA_Achr8G32000_001 GSMUA_Achr8G32360_001 GSMUA_Achr8G32500_001 GSMUA_Achr8G32950_001 GSMUA_Achr8G33290_001 GSMUA_Achr9G01190_001 GSMUA_Achr9G01400_001 GSMUA_Achr9G01480_001 GSMUA_Achr9G02100_001 GSMUA_Achr9G02490_001 GSMUA_Achr9G04510_001 GSMUA_Achr9G07070_001 GSMUA_Achr9G07760_001 GSMUA_Achr9G09120_001
GSMUA_Achr9G09680_001 GSMUA_Achr9G09742_001 GSMUA_Achr9G09800_001 GSMUA_Achr9G10032_001 GSMUA_Achr9G10320_001 GSMUA_Achr9G11170_001 GSMUA_Achr9G11180_001 GSMUA_Achr9G12530_001 GSMUA_Achr9G12870_001 GSMUA_Achr9G14630_001 GSMUA_Achr9G15590_001 GSMUA_Achr9G15950_001 GSMUA_Achr9G16240_001 GSMUA_Achr9G18410_001 GSMUA_Achr9G20930_001 GSMUA_Achr9G21440_001 GSMUA_Achr9G21810_001 GSMUA_Achr9G22290_001 GSMUA_Achr9G22890_001 GSMUA_Achr9G24260_001 GSMUA_Achr9G24390_001 GSMUA_Achr9G24910_001 GSMUA_Achr9G25830_001 GSMUA_Achr9G26050_001 GSMUA_Achr9G26570_001
GSMUA_Achr9G29090_001 GSMUA_Achr9G29190_001 GSMUA_Achr9G29790_001 GSMUA_Achr9G29800_001 GSMUA_Achr9G30240_001 GSMUA_Achr9G30870_001 GSMUA_Achr9G30880_001 GSMUA_AchrUn_randomG00760_001 GSMUA_AchrUn_randomG00950_001 GSMUA_AchrUn_randomG03740_001 GSMUA_AchrUn_randomG05632_001 GSMUA_AchrUn_randomG06060_001 GSMUA_AchrUn_randomG06240_001 GSMUA_AchrUn_randomG06250_001 GSMUA_AchrUn_randomG06760_001 GSMUA_AchrUn_randomG07290_001 GSMUA_AchrUn_randomG09430_001 GSMUA_AchrUn_randomG10230_001 GSMUA_AchrUn_randomG12130_001 GSMUA_AchrUn_randomG13150_001 GSMUA_AchrUn_randomG13440_001 GSMUA_AchrUn_randomG14530_001 GSMUA_AchrUn_randomG14580_001 GSMUA_AchrUn_randomG15070_001 GSMUA_AchrUn_randomG15180_001
GSMUA_AchrUn_randomG17160_001 GSMUA_AchrUn_randomG17610_001 GSMUA_AchrUn_randomG18700_001 GSMUA_AchrUn_randomG19470_001 GSMUA_AchrUn_randomG22000_001 GSMUA_AchrUn_randomG23350_001 GSMUA_AchrUn_randomG24820_001 GSMUA_AchrUn_randomG24830_001 GSMUA_AchrUn_randomG24910_001 GSMUA_AchrUn_randomG26710_001 GSMUA_AchrUn_randomG28830_001
